Adenosylcobalamin biosynthesis in Acinetobacter bereziniae LMG 1003 = CIP 70.12

Class: Cofactor biosynthesis. Proteins placed by automatic annotation (unreviewed entries).

Sub-pathway: adenosylcobalamin from cob(II)yrinate a,c-diamide
Step 2 of 7: corrinoid adenosyltransferase (EC 2.5.1.17). Genes: F938_03504 (N9EFC7)
  2 cob(II)alamin + reduced [electron-transfer flavoprotein] + 2 ATP = 2 adenosylcob(III)alamin + 2 triphosphate + oxidized [electron-transfer flavoprotein] + 3 H(+) [RHEA:28671]
  2 cob(II)yrinate a,c diamide + reduced [electron-transfer flavoprotein] + 2 ATP = 2 adenosylcob(III)yrinate a,c-diamide + 2 triphosphate + oxidized [electron-transfer flavoprotein] + 3 H(+) [RHEA:11528]
Step 5 of 7: adenosylcobinamide-phosphate guanylyltransferase (EC 2.7.7.62); adenosylcobinamide kinase (EC 2.7.1.156). Genes: F938_02176 (N9EV58)
  adenosylcob(III)inamide phosphate + GTP + H(+) = adenosylcob(III)inamide-GDP + diphosphate [RHEA:22712]
  adenosylcob(III)inamide + GTP = adenosylcob(III)inamide phosphate + GDP + H(+) [RHEA:15765]
  adenosylcob(III)inamide + ATP = adenosylcob(III)inamide phosphate + ADP + H(+) [RHEA:15769]
Step 7 of 7: adenosylcobinamide-GDP ribazoletransferase (EC 2.7.8.26). Genes: cobS (F938_02173, N9DEH2)
  alpha-ribazole + adenosylcob(III)inamide-GDP = adenosylcob(III)alamin + GMP + H(+) [RHEA:16049]
  alpha-ribazole 5'-phosphate + adenosylcob(III)inamide-GDP = adenosylcob(III)alamin 5'-phosphate + GMP + H(+) [RHEA:23560]

Sub-pathway: precorrin-2 from uroporphyrinogen III
Step 1 of 1: uroporphyrinogen-III C-methyltransferase (EC 2.1.1.107); precorrin-2 dehydrogenase (EC 1.3.1.76); sirohydrochlorin ferrochelatase (EC 4.99.1.4). Genes: cysG (F938_01527, N9EWV8)
  uroporphyrinogen III + 2 S-adenosyl-L-methionine = precorrin-2 + 2 S-adenosyl-L-homocysteine + H(+) [RHEA:32459]
  precorrin-2 + NAD(+) = sirohydrochlorin + NADH + 2 H(+) [RHEA:15613]
  siroheme + 2 H(+) = sirohydrochlorin + Fe(2+) [RHEA:24360]
